Organism: Polioptila caerulea. Proteins placed by automatic annotation (unreviewed entries).

Member: succinate-semialdehyde dehydrogenase (NAD(+)) (EC 1.2.1.24); succinate-semialdehyde dehydrogenase [NAD(P)(+)] (EC 1.2.1.16). Genes: Aldh5a1 (POLCAE_R01227, A0A7K5ETT8)
  succinate semialdehyde + NAD(+) + H2O = succinate + NADH + 2 H(+) [RHEA:13217]

Pathway: 4-aminobutanoate degradation (amino-acid degradation) in Polioptila caerulea.
